Coenzyme metabolism > thiamine pyrophosphate biosynthesis > thiazole moiety > thiazole synthase (Thi1)
Marchantia polymorpha, MapMan bin assignment (MapMan store resource 538)

Identifier: 7.2.2.1
Parent bin: Coenzyme metabolism > thiamine pyrophosphate biosynthesis > thiazole moiety

Genes assigned to this bin (1):
- mapoly0078s0009
